4-aminobutanoate degradation I

Organism: Synechococcus sp. PCC 11901
Source: CyanoCyc_PCC11901 (gene list; steps from MetaCyc) (computationally predicted pathway/genome database)

Identifier: PWY-6535
Synonyms: γ-amino-butyrate shunt; GABA degradation,4-aminobutyrate degradation I,4-aminobutanoic acid degradation I
Pathway class: 4-Aminobutanoate Degradation
Part of: superpathway of 4-aminobutanoate degradation; GABA shunt; GABA shunt II
Linked pathways: 4-aminobutanoate -> putrescine degradation I -> putrescine degradation II; succinate -> TCA cycle I (prokaryotic)
Expected taxonomic range: Opisthokonta; Viridiplantae; Bacteria

Steps:
1. 4-aminobutanoate + 2-oxoglutarate => succinate semialdehyde + L-glutamate (EC 2.6.1.19; GABATRANSAM-RXN)
2. succinate semialdehyde + H2O + NAD+ => succinate + NADH + 2 H+ (EC 1.2.1.24; SUCCINATE-SEMIALDEHYDE-DEHYDROGENASE-RXN)

Genes (1): FEK30_RS03505
